MapMan bin: Enzyme classification > EC_1 oxidoreductases
Species: Malus domestica
Database: MapMan bin assignment (PLAZA 5.0)
Identifier: 50.1
Parent bin: Enzyme classification
Child terms with annotated genes: Enzyme classification > EC_1 oxidoreductases > EC_1.1 oxidoreductase acting on CH-OH group of donor (158); Enzyme classification > EC_1 oxidoreductases > EC_1.10 oxidoreductase acting on diphenol or related substance as donor (80); Enzyme classification > EC_1 oxidoreductases > EC_1.13 oxidoreductase acting on single donor with incorporation of molecular oxygen (oxygenase) (15); Enzyme classification > EC_1 oxidoreductases > EC_1.14 oxidoreductase acting on paired donor with incorporation or reduction of molecular oxygen (424); Enzyme classification > EC_1 oxidoreductases > EC_1.16 oxidoreductase oxidizing metal ion (1); Enzyme classification > EC_1 oxidoreductases > EC_1.17 oxidoreductase acting on CH or CH2 group (2); Enzyme classification > EC_1 oxidoreductases > EC_1.18 oxidoreductase acting on iron-sulfur protein as donor (2); Enzyme classification > EC_1 oxidoreductases > EC_1.2 oxidoreductase acting on aldehyde or oxo group of donor (8); Enzyme classification > EC_1 oxidoreductases > EC_1.3 oxidoreductase acting on CH-CH group of donor (68); Enzyme classification > EC_1 oxidoreductases > EC_1.4 oxidoreductase acting on CH-NH2 group of donor (6); Enzyme classification > EC_1 oxidoreductases > EC_1.6 oxidoreductase acting on NADH or NADPH (2); Enzyme classification > EC_1 oxidoreductases > EC_1.8 oxidoreductase acting on sulfur group of donor (3)

Enzyme classification > EC_1 oxidoreductases > EC_1.1 oxidoreductase acting on CH-OH group of donor (158):
MD12G1239300, MD14G1241800, MD15G1008000, MD01G1053000, MD10G1036000, MD07G1142200, MD11G1093900, MD12G1239100, MD05G1266700, MD15G1008100, MD16G1007700, MD02G1258700, MD09G1032900, MD12G1240300, MD13G1280800, MD12G1148800, MD04G1026100, MD07G1064800, MD14G1142100, MD05G1266200, MD10G1155700, MD09G1020100, MD05G1268600, MD09G1276900, MD05G1267200,
MD01G1053100, MD01G1052500, MD17G1077700, MD01G1042900, MD12G1239600, MD07G1252700, MD17G1119900, MD05G1268400, MD08G1009200, MD11G1093500, MD05G1267500, MD08G1240600, MD13G1009500, MD11G1093700, MD05G1268700, MD01G1043100, MD12G1148400, MD04G1135200, MD00G1092900, MD12G1148500, MD05G1268500, MD17G1120100, MD10G1244000, MD05G1267900, MD05G1267400,
MD13G1279900, MD00G1129700, MD15G1424900, MD17G1020700, MD09G1177800, MD04G1099500, MD01G1053300, MD05G1267800, MD05G1034100, MD12G1240400, MD00G1141700, MD05G1268000, MD01G1042300, MD10G1244200, MD11G1093800, MD15G1308700, MD03G1085700, MD10G1097100, MD10G1055100, MD01G1053200, MD01G1042800, MD17G1270700, MD10G1155400, MD10G1155100, MD05G1267600,
MD05G1266500, MD01G1052600, MD01G1139100, MD10G1243900, MD04G1222800, MD12G1149000, MD09G1029200, MD10G1244300, MD05G1268200, MD05G1267300, MD05G1266000, MD11G1093400, MD13G1014600, MD09G1032800, MD03G1085500, MD02G1066000, MD04G1099300, MD17G1020500, MD10G1247300, MD10G1155800, MD11G1179400, MD16G1012000, MD07G1142300, MD00G1032200, MD06G1077700,
MD04G1099400, MD13G1262400, MD15G1425100, MD05G1241100, MD09G1277300, MD00G1085800, MD16G1101500, MD00G1141200, MD15G1308900, MD00G1103700, MD08G1025200, MD05G1266800, MD07G1183600, MD02G1065900, MD17G1119800, MD12G1150000, MD07G1263100, MD01G1042100, MD15G1309000, MD12G1239400, MD04G1026000, MD01G1042600, MD04G1134900, MD12G1240000, MD08G1103100,
MD17G1119700, MD17G1097700, MD04G1135300, MD12G1150100, MD10G1219500, MD17G1031300, MD05G1266400, MD10G1155000, MD07G1062100, MD06G1077500, MD05G1268100, MD06G1004300, MD13G1200700, MD01G1041700, MD05G1266900, MD14G1145700, MD12G1150200, MD12G1149800, MD16G1011800, MD04G1223200, MD15G1308800, MD12G1239000, MD01G1052700, MD01G1052800, MD17G1148900,
MD13G1101200, MD12G1239800, MD10G1244500, MD01G1042500, MD14G1237000, MD10G1247200, MD11G1094300, MD12G1150400

Enzyme classification > EC_1 oxidoreductases > EC_1.10 oxidoreductase acting on diphenol or related substance as donor (80):
- MD05G1128800
- MD12G1157900
- MD06G1066000
- MD10G1323500
- MD15G1412600
- MD13G1026600
- MD07G1153000
- MD13G1131100
- MD10G1042300
- MD11G1000400
- MD10G1042400
- MD01G1235100
- MD01G1234800
- MD16G1147100
- MD01G1146500
- MD00G1190700
- MD11G1058200
- MD04G1142300
- MD05G1064600
- MD06G1230100
- MD04G1142500
- MD15G1259300
- MD07G1227800
- MD04G1142900
- MD00G1015000
- MD03G1000500
- MD05G1229100
- MD05G1228400
- MD10G1151300
- MD17G1098300
- MD13G1261000
- MD00G1014800
- MD11G1195700
- MD01G1235200
- MD02G1264400
- MD05G1158300
- MD04G1142600
- MD04G1142400
- MD04G1083900
- MD01G1234900
- MD07G1227900
- MD03G1000200
- MD01G1158900
- MD10G1042500
- MD15G1309300
- MD15G1258600
- MD12G1157000
- MD11G1182500
- MD01G1099000
- MD07G1307400
- MD10G1042700
- MD15G1276600
- MD07G1165800
- MD05G1348500
- MD05G1033100
- MD13G1026500
- MD07G1254600
- MD02G1145100
- MD01G1099200
- MD00G1190600
- MD15G1276700
- MD15G1328900
- MD07G1308000
- MD08G1005000
- MD14G1234800
- MD00G1014900
- MD15G1004400
- MD07G1165500
- MD16G1029700
- MD11G1000300
- MD02G1163600
- MD10G1042600
- MD01G1159400
- MD03G1056400
- MD10G1073700
- MD01G1098800
- MD12G1157100
- MD10G1132000
- MD09G1110500
- MD11G1057600

Enzyme classification > EC_1 oxidoreductases > EC_1.13 oxidoreductase acting on single donor with incorporation of molecular oxygen (oxygenase) (15):
- MD05G1156900
- MD12G1218300
- MD10G1294000
- MD04G1204100
- MD07G1003600
- MD12G1218200
- MD09G1069500
- MD04G1204000
- MD04G1204200
- MD02G1317500
- MD16G1191300
- MD13G1191200
- MD06G1084800
- MD04G1204500
- MD12G1218000

Enzyme classification > EC_1 oxidoreductases > EC_1.14 oxidoreductase acting on paired donor with incorporation or reduction of molecular oxygen (424):
MD13G1284800, MD14G1169000, MD08G1033000, MD01G1203000, MD06G1164100, MD04G1043900, MD09G1282500, MD11G1202300, MD06G1163600, MD14G1224700, MD14G1091100, MD14G1225300, MD14G1028700, MD04G1002500, MD08G1205700, MD15G1218200, MD15G1195600, MD00G1153500, MD00G1204600, MD17G1000100, MD09G1020700, MD13G1057400, MD04G1245500, MD10G1157900, MD06G1164700,
MD07G1222600, MD11G1091500, MD03G1205100, MD06G1162700, MD03G1085000, MD16G1006700, MD15G1378500, MD07G1191000, MD08G1223100, MD08G1090000, MD07G1137400, MD13G1112900, MD04G1050700, MD03G1101800, MD03G1051300, MD03G1187300, MD00G1153600, MD15G1028200, MD02G1020000, MD00G1165100, MD10G1186700, MD06G1212400, MD13G1103800, MD15G1029500, MD17G1200700,
MD11G1272400, MD14G1224800, MD00G1169400, MD01G1204500, MD07G1155400, MD05G1199100, MD08G1089700, MD13G1058700, MD05G1046000, MD00G1015100, MD12G1098900, MD03G1214800, MD10G1189600, MD13G1118500, MD10G1053500, MD10G1088200, MD09G1136700, MD13G1115700, MD11G1272100, MD16G1115700, MD00G1138600, MD10G1186400, MD15G1033100, MD07G1178500, MD11G1053900,
MD15G1050700, MD11G1272000, MD15G1028400, MD03G1188000, MD05G1203100, MD16G1215000, MD13G1031000, MD01G1188200, MD01G1202600, MD10G1314500, MD06G1224400, MD13G1030800, MD06G1164000, MD15G1255800, MD10G1053100, MD14G1224300, MD07G1272400, MD15G1378800, MD05G1292600, MD04G1066400, MD04G1060700, MD17G1259400, MD13G1057100, MD11G1202200, MD02G1093200,
MD06G1163800, MD12G1099300, MD02G1019700, MD11G1202500, MD16G1103900, MD01G1202700, MD08G1233600, MD13G1057000, MD11G1157200, MD16G1271000, MD14G1207600, MD01G1016400, MD16G1059700, MD16G1058100, MD08G1233200, MD11G1059700, MD12G1099000, MD11G1157300, MD13G1116000, MD10G1158100, MD13G1104100, MD15G1001500, MD15G1218600, MD03G1140400, MD02G1177200,
MD14G1224600, MD00G1169500, MD05G1200300, MD04G1044400, MD06G1163500, MD10G1185400, MD02G1200600, MD08G1222800, MD05G1341000, MD07G1246400, MD01G1188000, MD02G1092100, MD15G1255700, MD06G1214500, MD06G1162600, MD15G1075500, MD06G1213500, MD08G1163600, MD02G1064900, MD16G1101900, MD00G1169800, MD08G1234700, MD17G1219500, MD06G1224800, MD06G1050300,
MD00G1153200, MD02G1019300, MD11G1219900, MD10G1188800, MD15G1207300, MD06G1119300, MD13G1058300, MD01G1204300, MD14G1193400, MD17G1000300, MD02G1200700, MD11G1075700, MD04G1066300, MD03G1224900, MD06G1213800, MD03G1224800, MD05G1074000, MD10G1187000, MD03G1188100, MD13G1057200, MD16G1020100, MD06G1030900, MD16G1056700, MD00G1153300, MD11G1219700,
MD12G1168100, MD00G1220300, MD04G1044100, MD15G1032900, MD11G1225400, MD09G1144700, MD03G1251500, MD02G1200300, MD03G1207400, MD00G1153400, MD17G1199600, MD09G1157200, MD04G1132400, MD14G1169600, MD13G1008700, MD12G1028400, MD11G1220400, MD11G1115500, MD14G1096600, MD14G1093700, MD03G1245000, MD00G1153800, MD11G1059900, MD16G1214100, MD16G1056400,
MD11G1271400, MD15G1116900, MD00G1036100, MD14G1224900, MD16G1104300, MD06G1146000, MD16G1116100, MD13G1060500, MD01G1175700, MD14G1223200, MD05G1292700, MD00G1065200, MD07G1272000, MD11G1115300, MD16G1268200, MD04G1132000, MD01G1204000, MD17G1120200, MD11G1059500, MD13G1116100, MD13G1116400, MD03G1210700, MD04G1080300, MD08G1242700, MD10G1240600,
MD11G1220200, MD03G1101300, MD03G1066600, MD16G1214600, MD00G1154000, MD06G1163100, MD05G1262500, MD11G1071600, MD17G1200500, MD15G1028700, MD10G1240500, MD03G1032300, MD16G1103600, MD05G1014400, MD09G1087700, MD16G1101600, MD03G1057500, MD11G1274200, MD14G1093800, MD16G1020000, MD06G1214000, MD11G1006100, MD16G1056600, MD02G1092500, MD06G1163300,
MD02G1257600, MD15G1290300, MD13G1057700, MD07G1155500, MD06G1038700, MD01G1203800, MD05G1074200, MD05G1205100, MD14G1225400, MD15G1029600, MD11G1275200, MD06G1213900, MD03G1101200, MD11G1274000, MD01G1153600, MD03G1140300, MD08G1032800, MD13G1058100, MD12G1145100, MD17G1076700, MD07G1233500, MD11G1272500, MD05G1262700, MD15G1050600, MD10G1088100,
MD05G1169800, MD03G1051800, MD15G1289800, MD03G1051400, MD14G1169700, MD11G1091800, MD16G1104200, MD14G1214200, MD15G1050400, MD06G1164500, MD05G1201900, MD15G1028500, MD05G1133300, MD14G1169200, MD16G1215200, MD05G1262600, MD16G1118600, MD15G1033400, MD16G1035700, MD13G1212000, MD14G1168600, MD05G1169900, MD04G1044200, MD06G1214400, MD02G1199800,
MD03G1050900, MD13G1058500, MD06G1145800, MD04G1154400, MD13G1210900, MD16G1003000, MD06G1075700, MD03G1140200, MD15G1075400, MD14G1225100, MD08G1032900, MD05G1170000, MD09G1020600, MD13G1103500, MD02G1050800, MD10G1176900, MD05G1008900, MD06G1187100, MD14G1163500, MD09G1181200, MD02G1200000, MD10G1053200, MD11G1272300, MD15G1256200, MD06G1164400,
MD08G1091500, MD16G1019800, MD13G1211800, MD06G1028300, MD02G1053300, MD03G1204900, MD00G1175100, MD11G1220600, MD00G1052600, MD03G1101600, MD09G1204500, MD00G1037500, MD14G1224400, MD08G1138800, MD15G1074600, MD14G1222800, MD07G1012100, MD15G1033900, MD05G1169600, MD05G1169700, MD12G1167800, MD13G1029100, MD15G1033800, MD13G1113000, MD03G1281500,
MD10G1189400, MD14G1096700, MD09G1282400, MD08G1163300, MD08G1223300, MD17G1000200, MD12G1028500, MD11G1277300, MD13G1058600, MD00G1175000, MD16G1215300, MD01G1060300, MD03G1225000, MD05G1189900, MD02G1019600, MD17G1200100, MD11G1274100, MD13G1112700, MD17G1199900, MD06G1213300, MD10G1138400, MD06G1163400, MD02G1054900, MD11G1240500, MD13G1058000,
MD14G1247400, MD16G1116200, MD16G1116300, MD13G1033900, MD15G1074800, MD10G1268500, MD05G1046300, MD00G1175200, MD07G1273000, MD11G1274500, MD00G1138500, MD04G1080200, MD00G1138700, MD05G1199300, MD11G1274300, MD06G1146700, MD01G1204400, MD06G1041400, MD10G1053000, MD03G1091600, MD13G1104800, MD06G1203400, MD14G1163200, MD08G1222900, MD08G1027400,
MD10G1190200, MD17G1167200, MD01G1203700, MD13G1211100, MD02G1020100, MD15G1028300, MD03G1057600, MD11G1171500, MD03G1218500, MD10G1177100, MD15G1215600, MD14G1047100, MD13G1057800, MD13G1212100, MD11G1059800, MD10G1190400, MD07G1006100, MD00G1167000, MD05G1021700, MD05G1009100, MD01G1176500, MD00G1169700, MD10G1052800, MD02G1088200

Enzyme classification > EC_1 oxidoreductases > EC_1.16 oxidoreductase oxidizing metal ion (1):
MD03G1060600

Enzyme classification > EC_1 oxidoreductases > EC_1.17 oxidoreductase acting on CH or CH2 group (2):
- MD09G1034400
- MD17G1034800

Enzyme classification > EC_1 oxidoreductases > EC_1.18 oxidoreductase acting on iron-sulfur protein as donor (2):
- MD05G1273100
- MD10G1253200

Enzyme classification > EC_1 oxidoreductases > EC_1.2 oxidoreductase acting on aldehyde or oxo group of donor (8):
- MD00G1029100
- MD00G1113600
- MD02G1136600
- MD08G1039900
- MD15G1136900
- MD15G1137200
- MD15G1250400
- MD15G1345700

Enzyme classification > EC_1 oxidoreductases > EC_1.3 oxidoreductase acting on CH-CH group of donor (68):
MD08G1216100, MD02G1089100, MD15G1403000, MD12G1170600, MD02G1002300, MD17G1014800, MD02G1265600, MD05G1323900, MD01G1046700, MD15G1173400, MD02G1002600, MD05G1168700, MD02G1001900, MD15G1145700, MD15G1145600, MD02G1002100, MD15G1024900, MD07G1238300, MD01G1178400, MD15G1401200, MD15G1402800, MD12G1074500, MD05G1079300, MD08G1029500, MD11G1191100,
MD09G1109700, MD09G1109600, MD16G1092800, MD15G1401300, MD08G1216200, MD10G1073500, MD17G1014700, MD09G1109800, MD15G1173300, MD02G1002500, MD15G1145800, MD13G1092200, MD08G1029600, MD15G1402600, MD15G1400600, MD01G1179500, MD02G1169800, MD02G1163900, MD10G1073300, MD02G1001800, MD12G1170700, MD15G1400700, MD07G1250800, MD08G1029400, MD13G1195700,
MD15G1402400, MD15G1401100, MD00G1045700, MD15G1173200, MD02G1002400, MD13G1195800, MD10G1073200, MD07G1060000, MD10G1093600, MD01G1180600, MD16G1282000, MD10G1073600, MD03G1173300, MD15G1402700, MD02G1261000, MD15G1401800, MD07G1251000, MD11G1140100

Enzyme classification > EC_1 oxidoreductases > EC_1.4 oxidoreductase acting on CH-NH2 group of donor (6):
MD06G1166900, MD16G1192500, MD15G1380600, MD08G1191800, MD13G1102300, MD14G1172500

Enzyme classification > EC_1 oxidoreductases > EC_1.6 oxidoreductase acting on NADH or NADPH (2):
- MD00G1107200
- MD02G1035100

Enzyme classification > EC_1 oxidoreductases > EC_1.8 oxidoreductase acting on sulfur group of donor (3):
- MD04G1132300
- MD05G1250400
- MD01G1182900
